Pathway: Metabolism of xenobiotics by cytochrome P450 - Littorina saxatilis
KEGG pathway lsax00980
Organism: Littorina saxatilis (Eukaryotes > Animals > other Protostomes > Mollusks)
The steps and any description are KEGG's general ones. This genome's genes are matched to them by orthology.
Only part of this genome's gene assignments is listed here.
Class: Metabolism > Xenobiotics biodegradation and metabolism

Reactions
* (1R,2S)-Naphthalene 1,2-oxide => (1R)-Hydroxy-(2R)-glutathionyl-1,2-dihydronaphthalene. (1R,2S)-Naphthalene 1,2-oxide + Glutathione <=> (1R)-Hydroxy-(2R)-glutathionyl-1,2-dihydronaphthalene (R07002, EC 2.5.1.18). Catalysed by prostaglandin-H2 D-isomerase / glutathione transferase: 138948749; glutathione S-transferase kappa 1: 138977939.
* (1S,2R)-Naphthalene 1,2-oxide => (1R)-Glutathionyl-(2R)-hydroxy-1,2-dihydronaphthalene. (1S,2R)-Naphthalene 1,2-oxide + Glutathione <=> (1R)-Glutathionyl-(2R)-hydroxy-1,2-dihydronaphthalene (R07003, EC 2.5.1.18). Catalysed by prostaglandin-H2 D-isomerase / glutathione transferase: 138948749; glutathione S-transferase kappa 1: 138977939.
* (1S,2R)-Naphthalene 1,2-oxide => (1S)-Hydroxy-(2S)-glutathionyl-1,2-dihydronaphthalene. (1S,2R)-Naphthalene 1,2-oxide + Glutathione <=> (1S)-Hydroxy-(2S)-glutathionyl-1,2-dihydronaphthalene (R07004, EC 2.5.1.18). Catalysed by prostaglandin-H2 D-isomerase / glutathione transferase: 138948749; glutathione S-transferase kappa 1: 138977939.
* 1-Nitronaphthalene-7,8-oxide => 1-Nitro-7-hydroxy-8-glutathionyl-7,8-dihydronaphthalene. 1-Nitronaphthalene-7,8-oxide + Glutathione <=> 1-Nitro-7-hydroxy-8-glutathionyl-7,8-dihydronaphthalene (R07023, EC 2.5.1.18). Catalysed by prostaglandin-H2 D-isomerase / glutathione transferase: 138948749; glutathione S-transferase kappa 1: 138977939.
* 1-Nitronaphthalene-7,8-oxide => 1-Nitro-7-glutathionyl-8-hydroxy-7,8-dihydronaphthalene. 1-Nitronaphthalene-7,8-oxide + Glutathione <=> 1-Nitro-7-glutathionyl-8-hydroxy-7,8-dihydronaphthalene (R07024, EC 2.5.1.18). Catalysed by prostaglandin-H2 D-isomerase / glutathione transferase: 138948749; glutathione S-transferase kappa 1: 138977939.
* 1-Nitronaphthalene-5,6-oxide => 1-Nitro-5-hydroxy-6-glutathionyl-5,6-dihydronaphthalene. 1-Nitronaphthalene-5,6-oxide + Glutathione <=> 1-Nitro-5-hydroxy-6-glutathionyl-5,6-dihydronaphthalene (R07025, EC 2.5.1.18). Catalysed by prostaglandin-H2 D-isomerase / glutathione transferase: 138948749; glutathione S-transferase kappa 1: 138977939.
* 1-Nitronaphthalene-5,6-oxide => 1-Nitro-5-glutathionyl-6-hydroxy-5,6-dihydronaphthalene. 1-Nitronaphthalene-5,6-oxide + Glutathione <=> 1-Nitro-5-glutathionyl-6-hydroxy-5,6-dihydronaphthalene (R07026, EC 2.5.1.18). Catalysed by prostaglandin-H2 D-isomerase / glutathione transferase: 138948749; glutathione S-transferase kappa 1: 138977939.
* Bromobenzene-3,4-oxide => 3,4-Dihydro-3-hydroxy-4-S-glutathionyl bromobenzene. Bromobenzene-3,4-oxide + Glutathione <=> 3,4-Dihydro-3-hydroxy-4-S-glutathionyl bromobenzene (R07069, EC 2.5.1.18). Catalysed by prostaglandin-H2 D-isomerase / glutathione transferase: 138948749; glutathione S-transferase kappa 1: 138977939.
* Bromobenzene-2,3-oxide => 2,3-Dihydro-2-S-glutathionyl-3-hydroxy bromobenzene. Bromobenzene-2,3-oxide + Glutathione <=> 2,3-Dihydro-2-S-glutathionyl-3-hydroxy bromobenzene (R07070, EC 2.5.1.18). Catalysed by prostaglandin-H2 D-isomerase / glutathione transferase: 138948749; glutathione S-transferase kappa 1: 138977939.
* Benzo[a]pyrene-7,8-dihydrodiol => 7,8-Dihydro-7-hydroxy-8-S-glutathionyl-benzo[a]pyrene. Benzo[a]pyrene-7,8-dihydrodiol + Glutathione <=> 7,8-Dihydro-7-hydroxy-8-S-glutathionyl-benzo[a]pyrene + H2O (R07084, EC 2.5.1.18). Catalysed by prostaglandin-H2 D-isomerase / glutathione transferase: 138948749; glutathione S-transferase kappa 1: 138977939.
* Benzo[a]pyrene-4,5-oxide => 4,5-Dihydro-4-hydroxy-5-S-glutathionyl-benzo[a]pyrene. Benzo[a]pyrene-4,5-oxide + Glutathione <=> 4,5-Dihydro-4-hydroxy-5-S-glutathionyl-benzo[a]pyrene (R07083, EC 2.5.1.18). Catalysed by prostaglandin-H2 D-isomerase / glutathione transferase: 138948749; glutathione S-transferase kappa 1: 138977939.
* 2,2-Dichloroacetaldehyde => S-(2,2-Dichloro-1-hydroxy)ethyl glutathione. 2,2-Dichloroacetaldehyde + Glutathione <=> S-(2,2-Dichloro-1-hydroxy)ethyl glutathione (R07091, EC 2.5.1.18). Catalysed by prostaglandin-H2 D-isomerase / glutathione transferase: 138948749; glutathione S-transferase kappa 1: 138977939.
* 1,1-Dichloroethylene epoxide => 2-(S-Glutathionyl)acetyl chloride. 1,1-Dichloroethylene epoxide + Glutathione <=> 2-(S-Glutathionyl)acetyl chloride + Hydrochloric acid (R07092, EC 2.5.1.18). Catalysed by prostaglandin-H2 D-isomerase / glutathione transferase: 138948749; glutathione S-transferase kappa 1: 138977939.
* 2-(S-Glutathionyl)acetyl chloride => 2-(S-Glutathionyl)acetyl glutathione. 2-(S-Glutathionyl)acetyl chloride + Glutathione <=> 2-(S-Glutathionyl)acetyl glutathione + Hydrochloric acid (R07094, EC 2.5.1.18). Catalysed by prostaglandin-H2 D-isomerase / glutathione transferase: 138948749; glutathione S-transferase kappa 1: 138977939.
* Chloroacetyl chloride => S-(2-Chloroacetyl)glutathione. Chloroacetyl chloride + Glutathione <=> S-(2-Chloroacetyl)glutathione + Hydrochloric acid (R07093, EC 2.5.1.18). Catalysed by prostaglandin-H2 D-isomerase / glutathione transferase: 138948749; glutathione S-transferase kappa 1: 138977939.
* Chloral hydrate => Trichloroethanol. Chloral hydrate + NADH + H+ <=> Trichloroethanol + NAD+ + H2O (R07105, EC 1.1.1.1). Catalysed by S-(hydroxymethyl)glutathione dehydrogenase / alcohol dehydrogenase: 138958602.
* Trichloroethanol <=> Trichloroethanol glucuronide. Trichloroethanol + UDP-glucuronate <=> Trichloroethanol glucuronide + UDP (R07106, EC 2.4.1.17). Catalysed by glucuronosyltransferase: 138952833, 138957614, 138981743.
* Trichloroethene => S-(1,2-Dichlorovinyl)glutathione. Trichloroethene + Glutathione <=> S-(1,2-Dichlorovinyl)glutathione + Hydrochloric acid (R07100, EC 2.5.1.18). Catalysed by prostaglandin-H2 D-isomerase / glutathione transferase: 138948749; glutathione S-transferase kappa 1: 138977939.
* 2-Bromoacetaldehyde => S-(Formylmethyl)glutathione. 2-Bromoacetaldehyde + Glutathione <=> S-(Formylmethyl)glutathione + Hydrobromic acid (R07116, EC 2.5.1.18). Catalysed by prostaglandin-H2 D-isomerase / glutathione transferase: 138948749; glutathione S-transferase kappa 1: 138977939.
* 1,2-Dibromoethane => Glutathione episulfonium ion. 1,2-Dibromoethane + Glutathione + H+ <=> Glutathione episulfonium ion + 2 Hydrobromic acid (R07113, EC 2.5.1.18). Catalysed by prostaglandin-H2 D-isomerase / glutathione transferase: 138948749; glutathione S-transferase kappa 1: 138977939.
* Aflatoxin B1-exo-8,9-epoxide => Aflatoxin B1exo-8,9-epoxide-GSH. Aflatoxin B1-exo-8,9-epoxide + Glutathione <=> Aflatoxin B1exo-8,9-epoxide-GSH (R09409, EC 2.5.1.18). Catalysed by prostaglandin-H2 D-isomerase / glutathione transferase: 138948749; glutathione S-transferase kappa 1: 138977939.
* Links 4-(Methylnitrosamino)-1-(3-pyridyl)-1-butanol and 4-(Methylnitrosamino)-1-(3-pyridyl)-1-butanol glucuronide. 4-(Methylnitrosamino)-1-(3-pyridyl)-1-butanol + UDP-glucuronate <=> 4-(Methylnitrosamino)-1-(3-pyridyl)-1-butanol glucuronide + UDP (R09426, EC 2.4.1.17). Catalysed by glucuronosyltransferase: 138952833, 138957614, 138981743.
* Links 4-(Methylnitrosamino)-1-(3-pyridyl)-1-butanol and NNAL-N-glucuronide. 4-(Methylnitrosamino)-1-(3-pyridyl)-1-butanol + UDP-glucuronate <=> NNAL-N-glucuronide + UDP (R09427, EC 2.4.1.17). Catalysed by glucuronosyltransferase: 138952833, 138957614, 138981743.
